Chorismate biosynthesis in Natronomonas moolapensis 8.8.11

Class: Metabolic intermediate biosynthesis. Proteins placed by automatic annotation (unreviewed entries).

Sub-pathway: chorismate from D-erythrose 4-phosphate and phosphoenolpyruvate
Step 3 of 7: 3-dehydroquinate dehydratase (EC 4.2.1.10). Genes: aroD (Nmlp_1202, M1XNB9)
  3-dehydroquinate = 3-dehydroshikimate + H2O [RHEA:21096]
Step 4 of 7: shikimate dehydrogenase (NADP(+)) (EC 1.1.1.25). Genes: aroE (Nmlp_1135, M1XN68)
  shikimate + NADP(+) = 3-dehydroshikimate + NADPH + H(+) [RHEA:17737]
Step 5 of 7: shikimate kinase (EC 2.7.1.71). Genes: aroK (Nmlp_1773, M1XPN7)
  shikimate + ATP = 3-phosphoshikimate + ADP + H(+) [RHEA:13121]
Step 6 of 7: 3-phosphoshikimate 1-carboxyvinyltransferase (EC 2.5.1.19). Genes: aroA (Nmlp_2258, M1XQI5)
  3-phosphoshikimate + phosphoenolpyruvate = 5-O-(1-carboxyvinyl)-3-phosphoshikimate + phosphate [RHEA:21256]
Step 7 of 7: chorismate synthase (EC 4.2.3.5). Genes: aroC (Nmlp_2256, M1Y1S8)
  5-O-(1-carboxyvinyl)-3-phosphoshikimate = chorismate + phosphate [RHEA:21020]
